Target: Usp28
Organism: Rattus norvegicus (translated from human by orthology)
Identifier: A0A8I5ZWX4

Regulation collected from pathway and interaction resources:
A6J4J4 activates (majority of sources) or inhibits Usp28 [HPRD, PhosphoSite, REACH, SIGNOR, SPIKE, iPTMnet, phosphoELM; PMID 16901786, 34611298, 31938050]
Atr activates Usp28 [SIGNOR, SPIKE; PMID 31938050, 17478428]
Jun (Transcription factor Jun) induces transcription of Usp28 [GOA; PMID 24623306]
Binding partners, no direction known: F1LN30 [HINT, Lit-BM-17; PMID 19615732, 26268556]; Mdc1 [HPRD, SPIKE; PMID 16901786]; Sumo2 [HINT, Lit-BM-17; PMID 19615732, 26268556]; Tp53 [BioGRID, HINT; PMID 27371829, 22653443]; Tp53bp1 [HPRD, SPIKE; PMID 16901786]; Ubc [BioGRID, HINT, Lit-BM-17; PMID 25359778, 32963944, 19850743, 26268556, 29131570, 29576527, 30926242, 30926243, 34129829, 22626734]